# Endocytosis - Pyricularia oryzae
KEGG pathway mgr04144
Organism: Pyricularia oryzae (Eukaryotes > Fungi > Ascomycetes > Sordariomycetes)
Projected from a reference pathway through KEGG orthologs, so not all of it need apply to this organism.
Class: Cellular Processes > Transport and catabolism

## Interactions and regulation (reference wiring, genes placed by orthology)
MGG_14755 [VPS45] binds MGG_09837 [RBSN].
MGG_09695 [CHMP5] binds MGG_07916 [VPS4].
MGG_07916 [VPS4] binds MGG_06787 [VTA1].
MGG_04174 [CHMP7] binds MGG_04095 [CHMP4A_B].
MGG_04095 [CHMP4A_B] binds MGG_00833 [PDCD6IP].
MGG_10930 [CHMP1] binds the complex of MGG_07916 [VPS4] + MGG_06787 [VTA1] and MGG_05208 [CHMP2A].
MGG_04958 [HGS] binds MGG_00455 [STAM].

## Genes
MGG_10676: ADP-ribosylation factor 6 [K07941]
MGG_06572: phosphatidylinositol-4-phosphate 5-kinase its3 (PtdIns(4)P-5-kinase) [K00889; EC 2.7.1.68]
MGG_06174: phospholipase D active site-containing protein [K01115; EC 3.1.4.4]
MGG_00960: phospholipase D1 [K01115; EC 3.1.4.4]
MGG_05804: phospholipase D p1 [K01115; EC 3.1.4.4]
MGG_07768: clathrin heavy chain [K04646]
MGG_09493: AP-2 complex subunit alpha [K11824]
MGG_04150: AP-2 complex subunit beta [K11825]
MGG_05484: AP-2 complex subunit mu-1 [K11826]
MGG_01762: AP-2 complex subunit sigma [K11827]
MGG_11497: reduced viability upon starvation protein 167 [K12562]
MGG_04616: epsin-1 [K12471]
MGG_10448: hypothetical protein [K12471]
MGG_06649: EF hand domain-containing protein [K12472]
MGG_01456: hypothetical protein [K19366]
MGG_07255: E3 ubiquitin-protein ligase hulA [K10591; EC 2.3.2.26]
MGG_02802: hypothetical protein [K23612]
MGG_17001: actin-like protein 2 [K17260]
MGG_03879: actin-like protein 3 [K18584]
MGG_04352: hypothetical protein [K05757]
MGG_04745: ARP2/3 complex 34 kDa subunit [K05758]
MGG_00307: ARP2/3 complex 21 kDa subunit [K05756]
MGG_02971: actin-like protein 2/3 complex subunit 4 [K05755]
MGG_09495: Arp2/3 complex subunit [K05754]
MGG_06958: hsp70-like protein [K03283]
MGG_11513: heat shock protein SSB1 [K03283]
MGG_12818: F-actin-capping protein subunit alpha [K10364]
MGG_09902: F-actin-capping protein subunit beta [K10365]
MGG_02524: vacuolar protein sorting-associated protein 29 [K18467]
MGG_04830: vacuolar protein sorting-associated protein 26B-B [K18466]
MGG_05089: vacuolar protein sorting-associated protein 35 [K18468]
MGG_02948: sorting nexin-3 [K17918]
MGG_04957: ubiquitin carboxyl-terminal hydrolase 2 [K11839; EC 3.4.19.12]
MGG_13915: STAM-binding protein [K11866; EC 3.4.19.12]
MGG_08144: Ras-like protein Rab7 [K07897; EC 3.6.5.2]
MGG_04958: vacuolar protein sorting-associated protein 27 [K12182]
MGG_00455: class E vacuolar protein-sorting machinery protein HSE1 [K04705]
MGG_04712: ESCRT-I component [K12183]
MGG_08868: vacuolar protein sorting-associated protein 28 [K12184]
MGG_05291: ELL complex subunit Eap30 [K12188]
MGG_01704: vacuolar protein-sorting-associated protein 36 [K12190]
MGG_01031: vacuolar protein-sorting-associated protein 25 [K12189]
MGG_02515: charged multivesicular body protein 6 [K12195]
MGG_04095: vacuolar-sorting protein SNF7 [K12194]
MGG_06670: charged multivesicular body protein 3 [K12193]
MGG_05208: DOA4-independent degradation protein 4 [K12191]
MGG_04174: SNF7 family protein [K15053]
MGG_07916: vacuolar protein sorting-associated protein 4 [K12196]
MGG_06787: hypothetical protein [K12199]
MGG_10930: hypothetical protein [K12197]
MGG_09695: charged multivesicular body protein 5 [K12198]
MGG_01765: hypothetical protein [K19476]
MGG_00833: pH-response regulator protein palA/RIM20 [K12200]
MGG_06743: vacuolar protein sorting-associated protein vps5 [K17917]
MGG_07176: GTP-binding protein rhoA [K04513]
MGG_03901: GTP-binding protein rho4 [K04513]
MGG_01185: GTP-binding protein ypt5 [K07888, K07889]
MGG_06241: vacuolar protein sorting-associated protein 21 [K07889]
MGG_09837: vacuolar segregation protein pep7 [K12481]
MGG_14755: vacuolar protein sorting-associated protein 45 [K12479]
MGG_03638: sorting nexin-4 [K17919]
MGG_06135: GTP-binding protein ypt2 [K07901]
MGG_01079: Ras-like protein Rab-11A [K07904]
MGG_01757: kinesin heavy chain [K10396; EC 5.6.1.3]
MGG_00466: cell division control protein 42 [K04393]
MGG_04954: stromal membrane-associated protein 1 [K12486]
MGG_01597: ARF GTPase activator [K12488]
MGG_01745: zinc finger protein gcs1 [K12492]
MGG_01472: arf GTPase-activating protein [K12493]
MGG_14173: transporter SEC7 [K18442]
MGG_12336: pattern formation protein EMB30 [K18443]
MGG_04438: ADP-ribosylation factor [K07937]
